L-histidine degradation into L-glutamate in Umboniibacter marinipuniceus

Class: Amino-acid degradation. Proteins placed by automatic annotation (unreviewed entries).

Sub-pathway: N-formimidoyl-L-glutamate from L-histidine
Step 1 of 3: histidine ammonia-lyase (EC 4.3.1.3). Genes: hutH (DFR27_1336, A0A3M0A5D1)
  L-histidine = trans-urocanate + NH4(+) [RHEA:21232]
Step 2 of 3: urocanate hydratase (EC 4.2.1.49). Genes: hutU (DFR27_1337, A0A3M0A4A3)
  4-imidazolone-5-propanoate = trans-urocanate + H2O [RHEA:13101]
Step 3 of 3: imidazolonepropionase (EC 3.5.2.7). Genes: hutI (DFR27_1339, A0A3M0A4M1)
  4-imidazolone-5-propanoate + H2O = N-formimidoyl-L-glutamate [RHEA:23660]

Sub-pathway: L-glutamate from N-formimidoyl-L-glutamate (hydrolase route)
Step 1 of 1: formimidoylglutamase (EC 3.5.3.8). Genes: hutG (DFR27_1340, A0A3M0A6F7)
  N-formimidoyl-L-glutamate + H2O = formamide + L-glutamate [RHEA:22492]
